MapMan bin: Chromatin organisation > post-translational histone modification > histone lysine methylation > class-II histone methyltransferase (ASH)
Species: Populus trichocarpa
Database: MapMan bin assignment (PLAZA 5.0)
Identifier: 12.3.3.3
Parent bin: Chromatin organisation > post-translational histone modification > histone lysine methylation

Genes assigned to this bin (8):
LOC7489421 LOC18099600 LOC18106382 LOC7460935 LOC7466444 LOC7465596 LOC7491446 LOC7492479
